Organism: Rattus norvegicus (translated from human by orthology)
Evidence: text mining, prediction, high-throughput screens or automatic expansion of pathway diagrams; not curated as such by hand

Text-mined or predicted regulation:
1. Transcription factors without a cited paper, each regulates transcription of [this gene product]: A0A8I5ZMQ8 [ENCODE-proximal, PAZAR, DoRothEA confidence D]; A6IHU9, Egr1, Esr1, Ets1, Foxa1, Gata2, Gata3, Hnf4a, Prdm14, Tal1, Tfap2c [PAZAR, DoRothEA confidence D]

Target: A6IJR8
Identifier: A6IJR8